Organism: Paenibacillus thalictri. Proteins placed by automatic annotation (unreviewed entries).

Sub-pathway: UDP from UMP (UMPK route)
Step 1 of 1: UMP kinase (EC 2.7.4.22). Genes: pyrH (EYB31_20785, A0A4Q9DPV3), pyrH (EYB31_16590, A0A4Q9DRU8)
  UMP + ATP = UDP + ADP [RHEA:24400]

Sub-pathway: CTP from UDP
Step 2 of 2: CTP synthase (glutamine hydrolyzing) (EC 6.3.4.2). Genes: pyrG (EYB31_28080, A0A4Q9DHY7)
  UTP + L-glutamine + ATP + H2O = CTP + L-glutamate + ADP + phosphate + 2 H(+) [RHEA:26426]
  UTP + NH4(+) + ATP = CTP + ADP + phosphate + 2 H(+) [RHEA:16597]
  L-glutamine + H2O = L-glutamate + NH4(+) [RHEA:15889]

Pathway: CTP biosynthesis via de novo pathway (pyrimidine metabolism) in Paenibacillus thalictri.
